DNA replication in Anopheles minimus

Class: Genetic information processing. Proteins placed by automatic annotation (unreviewed entries).

Member: ribonucleoside-diphosphate reductase (EC 1.17.4.1). Genes: AMIN001194 (A0A182VT04)
  a 2'-deoxyribonucleoside 5'-diphosphate + [thioredoxin]-disulfide + H2O = a ribonucleoside 5'-diphosphate + [thioredoxin]-dithiol [RHEA:23252]
